indole-3-acetate biosynthesis I

Organism: Camptotheca acuminata
Source: CacuminataCyc enzyme list, placed on PMN pathways by enzyme name (computationally predicted pathway/genome database)

Identifier: PWYDQC-4
Synonyms: auxin biosynthesis; IPA auxin biosynthesis; IAA biosynthesis I; indole-3-acetic acid biosynthesis I
Pathway class: Auxin Biosynthesis
Evidence in the reference record: computational

Summary (from the reference record of this pathway):
The phytohormone family of auxins regulates many plant biological processes including cell division, elongation, differentiation, root initiation, tropic responses, flowering, fruit ripening, and senescence [PMID 15749753]. Indole-3-acetic acid (IAA) is the most abundant natural plant auxin. This is the main tryptophan-dependent pathway for auxin biosynthesis in Arabidopsis thaliana and most likely other plants as well [PMID 22025724, 22155950]. Prior to the work of [PMID 22025724], each of the 2 reactions in this pathway were believed to participate in separate tryptophan-dependent pathways for auxin synthesis, one involving indole-3-pyruvate (IPA) and one involving a tryptamine intermediate (see indole-3-acetate biosynthesis II for a diagram that integrates the various pathway that have been suggested for IAA biosynthesis). However, it has now been shown that both enzymes participate in a simple pathway that generates indole-3-acetate from L-tryptophan in two steps [PMID 22025724]. Studies of Arabidopsis mutants indicate that indole acetaldehyde, previously considered an intermediate in the conversion of IPA to IAA, is not formed [PMID 22025724]. The pathway has been confirmed in several ways, including expression of the Arabidopsis YUC2 protein in E coli [PMID 22025724]. Mutations in the orthologous maize genes spi1 and vt2 greatly reduce auxin levels and have severe phenotypes, indicating that this pathway is important in maize as well [PMID 18799737, 21335375]. Double spi1/vt2 mutants have the same reduction in auxin levels as the vt2 single mutant, supporting the conclusion that these genes function in the same pathway [PMID 21335375].

Reactions in order:
1. L-tryptophan + pyruvate <=> L-alanine + (indol-3-yl)pyruvate (EC 2.6.1.99; RXN-10139)
   no enzyme is linked to this step in the database
2. (indol-3-yl)pyruvate + NADPH + dioxygen + H+ => (indol-3-yl)acetate + CO2 + NADP+ + H2O (EC 1.14.13.168; RXNDQC-2)
   enzyme: indole-3-pyruvate monooxygenase, encoded by CACGENE07569, CACGENE09027, CACGENE09719, CACGENE26945, CACGENE10966, CACGENE13470, CACGENE13503, CACGENE15793, CACGENE19612, CACGENE19672, CACGENE19673, CACGENE02162, CACGENE03168, CACGENE24422, CACGENE06956

Genes (15): CACGENE07569, CACGENE09027, CACGENE09719, CACGENE26945, CACGENE10966, CACGENE13470, CACGENE13503, CACGENE15793, CACGENE19612, CACGENE19672, CACGENE19673, CACGENE02162, CACGENE03168, CACGENE24422, CACGENE06956
